Cell cycle organisation > mitosis and meiosis > meiotic recombination > meiotic exit > meiotic exit regulator (MS5/TDM1)
Schrenkiella parvula, MapMan bin assignment (PLAZA 5.0)

Identifier: 13.3.5.6.1
Parent bin: Cell cycle organisation > mitosis and meiosis > meiotic recombination > meiotic exit

Genes assigned to this bin (3):
- Sp2g09170
- Sp5g10940
- Sp7g18990
